Protein homeostasis > ubiquitin-proteasome system > membrane-associated protein degradation > CDC48-NPL4-UFD1 chaperone complex > component UFD1
Brachypodium distachyon, MapMan bin assignment (PLAZA 5.0)

Identifier: 19.2.4.1.2
Parent bin: Protein homeostasis > ubiquitin-proteasome system > membrane-associated protein degradation > CDC48-NPL4-UFD1 chaperone complex

Genes assigned to this bin (3):
- LOC100835231 (ubiquitin fusion degradation protein 1 homolog)
- LOC100841813 (ubiquitin fusion degradation protein 1 homolog)
- LOC104583017 (ubiquitin recognition factor in ER-associated degradation protein 1)
